L-leucine biosynthesis in Clostridium perfringens ATCC 13124

Class: Amino-acid biosynthesis. Proteins placed by automatic annotation (unreviewed entries).

Sub-pathway: L-leucine from 3-methyl-2-oxobutanoate
Step 4 of 4: branched-chain-amino-acid transaminase (EC 2.6.1.42). Genes: ilvE (CPF_1772, A0A0H2YT86)
  L-leucine + 2-oxoglutarate = 4-methyl-2-oxopentanoate + L-glutamate [RHEA:18321]
  L-valine + 2-oxoglutarate = 3-methyl-2-oxobutanoate + L-glutamate [RHEA:24813]
  L-isoleucine + 2-oxoglutarate = (S)-3-methyl-2-oxopentanoate + L-glutamate [RHEA:24801]
